L-valine degradation in Tsukamurella conjunctivitidis

Class: Amino-acid degradation. Proteins placed by automatic annotation (unreviewed entries).

Member: 3-hydroxyisobutyrate dehydrogenase (EC 1.1.1.31). Genes: mmsB (FK530_09985, A0A5C5S328)
  3-hydroxy-2-methylpropanoate + NAD(+) = 2-methyl-3-oxopropanoate + NADH + H(+) [RHEA:17681]
